Organism: Methylocystis SC2, genome GCF_000304315.1 (Alphaproteobacteria); 1 of 37 orthologous groups of one pathway present.

- MltE, Lytic murein transglycosylase or regulatory protein (may contain LysM/invasin domain), includes type III secretion system proteins IagB/IpgF/YsaH (COG0741): BN69_RS00690 (WP_244435000.1, 276 aa), BN69_RS09230 (WP_148277242.1, 240 aa), BN69_RS16800 (WP_014892845.1, 165 aa), BN69_RS19985 (WP_014890563.1, 748 aa)
Not found in this genome: FlgN (COG3418), LcrH (COG6021), LcrQ (COG6030), SctA (COG6009), SctB (COG6010), SctD (COG6011), SctE (COG5613), SctF (COG6012), SctG (COG3126), SctI (COG6013), SctJ (COG4669), SctK (COG6014), SctL (COG1317), SctN (COG1157), SctO (COG6015), SctP (COG6016), SctQ (COG1886), SctR (COG4790), SctS (COG4794), SctT (COG4791), SctU (COG4792), SctV (COG4789), SctW (COG6017), SycN (COG6023), TyeA (COG6024), YlqH (COG2257), YopE (COG6025), YopH (COG5599), YopM (COG4886), YopP (COG6026), YopR (COG6028), YopT (COG6029), YscB (COG6020), YscE (COG6019), YscG (COG6018), YscX (COG6022)

Pathway or system: Type III secretion system.
